1,2-propanediol degradation in Gottfriedia solisilvae

Class: Polyol metabolism. Proteins placed by automatic annotation (unreviewed entries).

Member: phosphate propanoyltransferase (EC 2.3.1.222). Genes: GCM10007380_16780 (A0A8J3AM49)
  propanoyl-CoA + phosphate = propanoyl phosphate + CoA [RHEA:28046]
